Phosphatidylglycerol biosynthesis in Clostridium tepidiprofundi DSM 19306

Class: Phospholipid metabolism. Proteins placed by automatic annotation (unreviewed entries).

Sub-pathway: phosphatidylglycerol from CDP-diacylglycerol
Step 1 of 2: CDP-diacylglycerol--glycerol-3-phosphate 1-phosphatidyltransferase (EC 2.7.8.5). Genes: pgsA_1 (CLTEP_01720, A0A151B7A8)
  a CDP-1,2-diacyl-sn-glycerol + sn-glycerol 3-phosphate = a 1,2-diacyl-sn-glycero-3-phospho-(1'-sn-glycero-3'-phosphate) + CMP + H(+) [RHEA:12593]
